Nitrate reduction (assimilation) in Roseibium marinum

Class: Nitrogen metabolism. Proteins placed by automatic annotation (unreviewed entries).

Other members. Genes: CLV41_104176 (A0A2S3UV67)
